Organism: Lactuca sativa
Source: MapMan bin assignment (PLAZA 5.0)

Nicotinate transporter (6):
Lsat_1_v5_gn_1_112361, Lsat_1_v5_gn_5_20981, Lsat_1_v5_gn_5_79940, Lsat_1_v5_gn_5_81821, Lsat_1_v5_gn_7_57100, Lsat_1_v5_gn_8_69720

Organic cation transporter (4):
Lsat_1_v5_gn_7_57100, Lsat_1_v5_gn_9_94921, Lsat_1_v5_gn_7_107740, Lsat_1_v5_gn_7_107700

MapMan bin: Solute transport > carrier-mediated transport > MFS superfamily > OCT family
Identifier: 24.2.2.3
Parent bin: Solute transport > carrier-mediated transport > MFS superfamily
Child terms with annotated genes: Solute transport > carrier-mediated transport > MFS superfamily > OCT family > nicotinate transporter (NiaP) (6); Solute transport > carrier-mediated transport > MFS superfamily > OCT family > organic cation transporter (OCT) (4)
